# Protein translocation > peroxisome > importomer translocation system > cargo-receptor docking complex

Organism: Populus trichocarpa
Source: MapMan bin assignment (PLAZA 5.0)

Protein translocation > peroxisome > importomer translocation system > cargo-receptor docking complex > component Pex13 (2):
- LOC112324742 (peroxisomal membrane protein 13)
- LOC112324001 (peroxisomal membrane protein 13)

Protein translocation > peroxisome > importomer translocation system > cargo-receptor docking complex > component Pex14 (2):
LOC7453766 LOC18103780

Identifier: 23.4.1.2
Parent bin: Protein translocation > peroxisome > importomer translocation system
Child terms with annotated genes: Protein translocation > peroxisome > importomer translocation system > cargo-receptor docking complex > component Pex13 (2); Protein translocation > peroxisome > importomer translocation system > cargo-receptor docking complex > component Pex14 (2)
